# Crtc2
Organism: Mus musculus (translated from human by orthology)
Evidence: text mining, prediction, high-throughput screens or automatic expansion of pathway diagrams; not curated as such by hand
Identifier: Q3U182
Protein name: CREB-regulated transcription coactivator 2

Text-mined or predicted regulation:
Ins1 (Insulin-1) acts on Crtc2 [REACH, Sparser; PMID 24379407, 27181382]
Ins2 (Insulin-2) acts on Crtc2 [REACH, Sparser; PMID 24379407, 27181382]
Mtor (Serine/threonine-protein kinase mTOR) acts on Crtc2 [REACH, RLIMS-P, Sparser; PMID 27181382, 32174060]
Map3k12 (Mitogen-activated protein kinase kinase kinase 12) acts on Crtc2 [Sparser; PMID 20940047]
Atf6 (Cyclic AMP-dependent transcription factor ATF-6 alpha) induces transcription of Crtc2 [ExTRI; PMID 19543265]
Nr0b2 (Nuclear receptor subfamily 0 group B member 2) induces transcription of Crtc2 [ExTRI; PMID 20688914]
Transcription factors without a cited paper, each regulates transcription of Crtc2: E2f1, Hnf4a [JASPAR, PAZAR, DoRothEA confidence C]; Egr1, Esr1 [PAZAR, DoRothEA confidence D]; Elf1, Ets1, Six5 [ENCODE-proximal]; Elf5, Thap11 [ReMap, DoRothEA confidence D]
Phosphorylation at Ser136 by Ins1 [REACH, Sparser; PMID 27181382]; Ins2 [REACH, Sparser; PMID 27181382]
Phosphorylation at Ser171 by Mark2 [REACH, Sparser; PMID 24529027]; Map3k12 [Sparser; PMID 20940047]; Ins1 [Sparser; PMID 24379407]; Ins2 [Sparser; PMID 24379407]